Betaine biosynthesis via choline pathway in Ustilaginoidea virens

Class: Amine and polyamine biosynthesis. Proteins placed by automatic annotation (unreviewed entries).

Sub-pathway: betaine aldehyde from choline (monooxygenase route)
Step 1 of 1: choline monooxygenase (EC 1.14.15.7). Genes: UV8b_07027 (A0A8E5MK70)
  choline + 2 reduced [2Fe-2S]-[ferredoxin] + O2 + 2 H(+) = betaine aldehyde hydrate + 2 oxidized [2Fe-2S]-[ferredoxin] + H2O [RHEA:17769]
